# Cysteine and methionine metabolism - Methanothermobacter marburgensis
KEGG pathway mmg00270
Organism: Methanothermobacter marburgensis (Prokaryotes > Archaea > Methanobacteriota > Methanothermobacter)
Derived from the reference map by orthology, which does not show that the pathway is active here.
Class: Metabolism > Amino acid metabolism

Cysteine and methionine are sulfur-containing amino acids. Cysteine is synthesized from serine through different pathways in different organism groups. In bacteria and plants, cysteine is converted from serine (via acetylserine) by transfer of hydrogen sulfide. In animals, methionine-derived homocysteine is used as sulfur source and its condensation product with serine (cystathionine) is converted to cysteine. Cysteine is metabolized to pyruvate in multiple routes. Methionine is an essential amino acid, which animals cannot synthesize. In bacteria and plants, methionine is synthesized from aspartate. S-Adenosylmethionine (SAM), synthesized from methionine and ATP, is a methyl group donor in many important transfer reactions including DNA methylation for regulation of gene expression. SAM may also be used to regenerate methionine in the methionine salvage pathway.

Methionine biosynthesis, aspartate => homoserine => methionine (module M00017, partly present):
Step 1: L-Aspartate => 4-Phospho-L-aspartate. ATP + L-Aspartate <=> ADP + 4-Phospho-L-aspartate (R00480, EC 2.7.2.4). Catalysed by aspartate kinase: lysC (MTBMA_c11980).
Step 2: 4-Phospho-L-aspartate => L-Aspartate 4-semialdehyde. L-Aspartate 4-semialdehyde + Orthophosphate + NADP+ <=> 4-Phospho-L-aspartate + NADPH + H+ (R02291, EC 1.2.1.11). Catalysed by aspartate-semialdehyde dehydrogenase: asd (MTBMA_c11950).
Step 3: L-Aspartate 4-semialdehyde <=> L-Homoserine. L-Homoserine + NAD+ <=> L-Aspartate 4-semialdehyde + NADH + H+ (R01773, EC 1.1.1.3). Catalysed by homoserine dehydrogenase: thrA (MTBMA_c08120), hom (MTBMA_c16200). Alternatively: L-Homoserine + NADP+ <=> L-Aspartate 4-semialdehyde + NADPH + H+ (R01775, EC 1.1.1.3). Catalysed by homoserine dehydrogenase: thrA, hom.
Step 4: L-Homoserine <=> O-Succinyl-L-homoserine. Succinyl-CoA + L-Homoserine <=> CoA + O-Succinyl-L-homoserine (R01777, EC 2.3.1.46). Catalysed by homoserine O-acetyltransferase/O-succinyltransferase: MTBMA_c03910.
Step 5: O-Succinyl-L-homoserine => L-Cystathionine. Reaction R03260. No gene is listed for this step.
Step 6: From the product of step 3: L-Homoserine => O-Phospho-L-homoserine. Reaction R01771. No gene is listed for this step.
Step 7: O-Phospho-L-homoserine => L-Cystathionine. Reaction R13363. No gene is listed for this step.
Step 8: L-Cystathionine => L-Homocysteine. Reaction R01286. No gene is listed for this step.
Step 9: L-Homocysteine => L-Methionine. 5-Methyltetrahydropteroyltri-L-glutamate + L-Homocysteine <=> Tetrahydropteroyltri-L-glutamate + L-Methionine (R04405, EC 2.1.1.14). Catalysed by 5-methyltetrahydropteroyltriglutamate--homocysteine methyltransferase: metE (MTBMA_c11710).

Further reactions:
* L-Methionine => S-Adenosyl-L-methionine. Orthophosphate + Diphosphate + S-Adenosyl-L-methionine <=> ATP + L-Methionine + H2O (R00177, EC 2.5.1.6). Catalysed by S-adenosylmethionine synthetase: metK (MTBMA_c17630).
* S-Methyl-5-thio-D-ribose 1-phosphate <=> S-Methyl-5-thio-D-ribulose 1-phosphate (R04420, EC 5.3.1.23). Catalysed by methylthioribose-1-phosphate isomerase: MTBMA_c04430.
* 5'-Methylthioadenosine => 5'-S-Methyl-5'-thioinosine. 5'-Methylthioadenosine + H2O <=> 5'-S-Methyl-5'-thioinosine + Ammonia (R09660, EC 3.5.4.31). Catalysed by 5-methylthioadenosine/S-adenosylhomocysteine deaminase: MTBMA_c00900.
* 5'-S-Methyl-5'-thioinosine => S-Methyl-5-thio-D-ribose 1-phosphate. 5'-S-Methyl-5'-thioinosine + Orthophosphate <=> Hypoxanthine + S-Methyl-5-thio-D-ribose 1-phosphate (R09668, EC 2.4.2.44). Catalysed by 5'-methylthioinosine phosphorylase: MTBMA_c01820.
* L-Aspartate 4-semialdehyde => L-Homocysteine. Hydrogen sulfide + L-Aspartate 4-semialdehyde + 2 Reduced ferredoxin + 2 H+ <=> L-Homocysteine + H2O + 2 Oxidized ferredoxin (R12505, EC 2.8.1.16). Catalysed by L-aspartate semialdehyde sulfurtransferase: MTBMA_c12520; L-aspartate semialdehyde sulfurtransferase ferredoxin: MTBMA_c12510.
* L-Homocysteine => S-Inosyl-L-homocysteine. S-Inosyl-L-homocysteine + H2O <=> Inosine + L-Homocysteine (R12588, EC 3.13.1.9). Catalysed by S-inosyl-L-homocysteine hydrolase: ahcY (MTBMA_c02210).
* S-Inosyl-L-homocysteine => S-Adenosyl-L-homocysteine. S-Adenosyl-L-homocysteine + H2O <=> S-Inosyl-L-homocysteine + Ammonia (R00193, EC 3.5.4.28). Catalysed by 5-methylthioadenosine/S-adenosylhomocysteine deaminase: MTBMA_c00900.
* L-Homoserine => O-Acetyl-L-homoserine. Acetyl-CoA + L-Homoserine <=> CoA + O-Acetyl-L-homoserine (R01776, EC 2.3.1.31). Catalysed by homoserine O-acetyltransferase/O-succinyltransferase: MTBMA_c03910.
* 2-Oxobutanoate <=> (S)-2-Aminobutanoate. (S)-2-Aminobutanoate + 2-Oxoglutarate <=> 2-Oxobutanoate + L-Glutamate (R10991, EC 2.6.1.42). Catalysed by branched-chain amino acid aminotransferase: ilvE (MTBMA_c00170).
* 3-Sulfino-L-alanine => 3-Sulfinylpyruvate. 3-Sulfino-L-alanine + 2-Oxoglutarate <=> 3-Sulfinylpyruvate + L-Glutamate (R02619, EC 2.6.1.1). Catalysed by aspartate aminotransferase: asp1 (MTBMA_c02720), asp2 (MTBMA_c04630).
* Mercaptopyruvate => Pyruvate. Mercaptopyruvate + Thioredoxin <=> Hydrogen sulfide + Pyruvate + Thioredoxin disulfide (R03105, EC 2.8.1.2). Catalysed by thiosulfate/3-mercaptopyruvate sulfurtransferase: MTBMA_c10030.
* L-Cysteine <=> Mercaptopyruvate. L-Cysteine + 2-Oxoglutarate <=> Mercaptopyruvate + Glutamate (R00896, EC 2.6.1.1). Catalysed by aspartate aminotransferase: asp1, asp2.
* L-Cysteate <=> 3-Sulfopyruvate. L-Cysteate + 2-Oxoglutarate <=> 3-Sulfopyruvate + L-Glutamate (R02433, EC 2.6.1.1). Catalysed by aspartate aminotransferase: asp1, asp2.
* 3-Phosphonooxypyruvate <=> 3-Phospho-D-glycerate. 3-Phospho-D-glycerate + NAD+ <=> 3-Phosphonooxypyruvate + NADH + H+ (R01513, EC 1.1.1.95). Catalysed by D-3-phosphoglycerate dehydrogenase / 2-oxoglutarate reductase: serA (MTBMA_c13560).
* (2R)-3-Sulfolactate <=> 3-Sulfopyruvate. (2R)-3-Sulfolactate + NAD+ <=> 3-Sulfopyruvate + NADH + H+ (R07136, EC 1.1.1.37). Catalysed by malate dehydrogenase: mdh (MTBMA_c06400).
